Clusters of the STRING functional association network
Organism: Citrus x clementina

Cholesterol biosynthesis, and 3-beta-hydroxy-delta5-steroid dehydrogenase activity: V4RKP3_9ROSI, V4RUN9_9ROSI, V4S5H8_9ROSI, V4S6E6_9ROSI, V4S8C8_9ROSI, V4SFM6_9ROSI, V4SFV0_9ROSI, V4SLR2_9ROSI, V4SP51_9ROSI, V4SPF5_9ROSI, V4T1C7_9ROSI, V4T372_9ROSI, V4T8U6_9ROSI, V4TB32_9ROSI, V4TEY6_9ROSI, V4TIT3_9ROSI, V4TIT6_9ROSI, V4TJW5_9ROSI, V4TKY9_9ROSI, V4U262_9ROSI, V4U499_9ROSI, V4U9I3_9ROSI, V4UFS8_9ROSI, V4UJ79_9ROSI, V4UJT1_9ROSI, V4UQ33_9ROSI, V4UQ37_9ROSI, V4UUV0_9ROSI, V4UUV4_9ROSI, V4V270_9ROSI, V4V4P9_9ROSI, V4V960_9ROSI, V4V9B5_9ROSI, V4VSW6_9ROSI, V4VZF1_9ROSI, V4WI54_9ROSI
Steroid biosynthesis, and Squalene cyclase, N-terminal: V4RUN9_9ROSI, V4S8C8_9ROSI, V4SFM6_9ROSI, V4SLR2_9ROSI, V4SP51_9ROSI, V4T1C7_9ROSI, V4T372_9ROSI, V4TB32_9ROSI, V4TIT3_9ROSI, V4TJW5_9ROSI, V4TKY9_9ROSI, V4U262_9ROSI, V4U499_9ROSI, V4U9I3_9ROSI, V4UFS8_9ROSI, V4UJ79_9ROSI, V4UJT1_9ROSI, V4UQ33_9ROSI, V4UQ37_9ROSI, V4UUV0_9ROSI, V4UUV4_9ROSI, V4V4P9_9ROSI, V4V9B5_9ROSI, V4VSW6_9ROSI, V4VZF1_9ROSI, V4WI54_9ROSI
Steroid biosynthesis, and 3-beta-hydroxy-delta5-steroid dehydrogenase activity: V4RUN9_9ROSI, V4S8C8_9ROSI, V4SFM6_9ROSI, V4SLR2_9ROSI, V4SP51_9ROSI, V4T1C7_9ROSI, V4T372_9ROSI, V4TIT3_9ROSI, V4TJW5_9ROSI, V4U262_9ROSI, V4U499_9ROSI, V4UFS8_9ROSI, V4UJ79_9ROSI, V4UJT1_9ROSI, V4UQ37_9ROSI, V4UUV0_9ROSI, V4UUV4_9ROSI, V4V4P9_9ROSI, V4VSW6_9ROSI, V4VZF1_9ROSI, V4WI54_9ROSI
Steroid biosynthesis, and Squalene-hopene cyclase N-terminal domain: V4RUN9_9ROSI, V4S8C8_9ROSI, V4SFM6_9ROSI, V4SLR2_9ROSI, V4SP51_9ROSI, V4T1C7_9ROSI, V4T372_9ROSI, V4TIT3_9ROSI, V4TJW5_9ROSI, V4U499_9ROSI, V4UFS8_9ROSI, V4UJ79_9ROSI, V4UQ37_9ROSI, V4UUV0_9ROSI, V4VSW6_9ROSI, V4VZF1_9ROSI
3-beta hydroxysteroid dehydrogenase/isomerase, and Fatty acid hydroxylase: V4SLR2_9ROSI, V4SP51_9ROSI, V4T1C7_9ROSI, V4T372_9ROSI, V4TJW5_9ROSI, V4U499_9ROSI, V4UFS8_9ROSI, V4UJ79_9ROSI, V4VSW6_9ROSI, V4VZF1_9ROSI
Mixed, incl. Squalene/phytoene synthase, conserved site, and 3-beta hydroxysteroid dehydrogenase/isomerase: V4SLR2_9ROSI, V4T1C7_9ROSI, V4U499_9ROSI, V4UFS8_9ROSI, V4VZF1_9ROSI
Hydroxymethylglutaryl-coenzyme A reductase, and Isopentenyl diphosphate biosynthetic process, mevalonate pathway: V4S5H8_9ROSI, V4SFV0_9ROSI, V4TEY6_9ROSI, V4V270_9ROSI, V4V960_9ROSI
Cholesterol biosynthesis via lathosterol, and Sterol methyltransferase C-terminal: V4S5F8_9ROSI, V4SJ37_9ROSI, V4SSF2_9ROSI, V4T463_9ROSI, V4T5M4_9ROSI, V4TQW1_9ROSI, V4U0P4_9ROSI, V4UCQ2_9ROSI, V4UV28_9ROSI, V4VHY5_9ROSI, V4VKS3_9ROSI
Cholesterol biosynthesis via lathosterol, and Sterol methyltransferase C-terminal: V4SJ37_9ROSI, V4SSF2_9ROSI, V4U0P4_9ROSI, V4UCQ2_9ROSI, V4UV28_9ROSI, V4VHY5_9ROSI
Terpenoid backbone biosynthesis, and IPP transferase: V4RN60_9ROSI, V4RVZ5_9ROSI, V4S7L6_9ROSI, V4S813_9ROSI, V4S8L7_9ROSI, V4S935_9ROSI, V4S984_9ROSI, V4SC64_9ROSI, V4SC73_9ROSI, V4SC93_9ROSI, V4SDZ0_9ROSI, V4SFN0_9ROSI, V4SIK6_9ROSI, V4SKF1_9ROSI, V4SLA8_9ROSI, V4SMK6_9ROSI, V4SSB6_9ROSI, V4ST05_9ROSI, V4SW83_9ROSI, V4SWP4_9ROSI, V4SWZ8_9ROSI, V4SX93_9ROSI, V4SXS5_9ROSI, V4SZC6_9ROSI, V4T2V0_9ROSI, V4T7R2_9ROSI, V4T7R9_9ROSI, V4T9V7_9ROSI, V4TAL8_9ROSI, V4TFA9_9ROSI, V4TME0_9ROSI, V4TSA6_9ROSI, V4TZ58_9ROSI, V4U1S2_9ROSI, V4U4I9_9ROSI, V4U4Q4_9ROSI, V4U6M2_9ROSI, V4U714_9ROSI, V4U740_9ROSI, V4U8G8_9ROSI, V4U8Y3_9ROSI, V4UAX2_9ROSI, V4UDK1_9ROSI, V4UDY5_9ROSI, V4UGS1_9ROSI, V4UIF1_9ROSI, V4UJA2_9ROSI, V4UR67_9ROSI, V4USW0_9ROSI, V4UVX1_9ROSI, V4UZZ4_9ROSI, V4UZZ9_9ROSI, V4V858_9ROSI, V4VR92_9ROSI, V4VXT0_9ROSI, V4VZU3_9ROSI, V4W360_9ROSI, V4W858_9ROSI
Isoprenoid synthase domain superfamily, and IPP transferase: V4RN60_9ROSI, V4RVZ5_9ROSI, V4S7L6_9ROSI, V4S813_9ROSI, V4S8L7_9ROSI, V4S935_9ROSI, V4SC64_9ROSI, V4SC73_9ROSI, V4SC93_9ROSI, V4SDZ0_9ROSI, V4SFN0_9ROSI, V4SIK6_9ROSI, V4SKF1_9ROSI, V4SLA8_9ROSI, V4SMK6_9ROSI, V4SSB6_9ROSI, V4ST05_9ROSI, V4SW83_9ROSI, V4SWZ8_9ROSI, V4SX93_9ROSI, V4SXS5_9ROSI, V4SZC6_9ROSI, V4T2V0_9ROSI, V4T9V7_9ROSI, V4TAL8_9ROSI, V4TFA9_9ROSI, V4TSA6_9ROSI, V4TZ58_9ROSI, V4U4I9_9ROSI, V4U4Q4_9ROSI, V4U714_9ROSI, V4U740_9ROSI, V4U8G8_9ROSI, V4U8Y3_9ROSI, V4UAX2_9ROSI, V4UDK1_9ROSI, V4UDY5_9ROSI, V4UGS1_9ROSI, V4UIF1_9ROSI, V4UJA2_9ROSI, V4UR67_9ROSI, V4USW0_9ROSI, V4UVX1_9ROSI, V4UZZ4_9ROSI, V4UZZ9_9ROSI, V4V858_9ROSI, V4VR92_9ROSI, V4VZU3_9ROSI, V4W360_9ROSI, V4W858_9ROSI
Isoprenoid synthase domain superfamily, and Decaprenyl diphosphate synthase-like superfamily: V4RN60_9ROSI, V4RVZ5_9ROSI, V4S7L6_9ROSI, V4S8L7_9ROSI, V4SC64_9ROSI, V4SC93_9ROSI, V4SDZ0_9ROSI, V4SIK6_9ROSI, V4SKF1_9ROSI, V4SLA8_9ROSI, V4SMK6_9ROSI, V4SSB6_9ROSI, V4ST05_9ROSI, V4SW83_9ROSI, V4SWZ8_9ROSI, V4SX93_9ROSI, V4SXS5_9ROSI, V4SZC6_9ROSI, V4T2V0_9ROSI, V4T9V7_9ROSI, V4TFA9_9ROSI, V4TSA6_9ROSI, V4TZ58_9ROSI, V4U4Q4_9ROSI, V4U740_9ROSI, V4U8G8_9ROSI, V4UAX2_9ROSI, V4UDK1_9ROSI, V4UDY5_9ROSI, V4UGS1_9ROSI, V4UIF1_9ROSI, V4UJA2_9ROSI, V4UR67_9ROSI, V4USW0_9ROSI, V4UVX1_9ROSI, V4UZZ4_9ROSI, V4UZZ9_9ROSI, V4VR92_9ROSI, V4VZU3_9ROSI, V4W360_9ROSI, V4W858_9ROSI
Mixed, incl. Polyprenyl synthetase, and Dimethylallyl diphosphate metabolic process: V4RN60_9ROSI, V4RVZ5_9ROSI, V4S7L6_9ROSI, V4S8L7_9ROSI, V4SC64_9ROSI, V4SDZ0_9ROSI, V4SIK6_9ROSI, V4SKF1_9ROSI, V4SSB6_9ROSI, V4SW83_9ROSI, V4SWZ8_9ROSI, V4SX93_9ROSI, V4SXS5_9ROSI, V4SZC6_9ROSI, V4T2V0_9ROSI, V4T9V7_9ROSI, V4TFA9_9ROSI, V4TSA6_9ROSI, V4TZ58_9ROSI, V4U740_9ROSI, V4U8G8_9ROSI, V4UAX2_9ROSI, V4UDK1_9ROSI, V4UIF1_9ROSI, V4UR67_9ROSI, V4USW0_9ROSI, V4UVX1_9ROSI, V4UZZ4_9ROSI, V4UZZ9_9ROSI, V4VR92_9ROSI, V4VZU3_9ROSI
Farnesyltranstransferase activity, and Plastoquinone biosynthetic process: V4SDZ0_9ROSI, V4SWZ8_9ROSI, V4SX93_9ROSI, V4SXS5_9ROSI, V4SZC6_9ROSI, V4T9V7_9ROSI, V4TSA6_9ROSI, V4TZ58_9ROSI, V4U740_9ROSI, V4UVX1_9ROSI, V4UZZ4_9ROSI, V4UZZ9_9ROSI, V4VR92_9ROSI, V4VZU3_9ROSI
Plastoquinone biosynthetic process, and Geranyltranstransferase activity: V4SDZ0_9ROSI, V4SX93_9ROSI, V4U740_9ROSI, V4UZZ4_9ROSI, V4UZZ9_9ROSI, V4VR92_9ROSI
Polyprenyl synthetase, and Dimethylallyl diphosphate metabolic process: V4S7L6_9ROSI, V4S8L7_9ROSI, V4SSB6_9ROSI, V4SW83_9ROSI, V4T2V0_9ROSI, V4TFA9_9ROSI, V4U8G8_9ROSI, V4UAX2_9ROSI, V4UDK1_9ROSI, V4UIF1_9ROSI, V4USW0_9ROSI
Polyprenyl synthetase, conserved site, and Dimethylallyl diphosphate metabolic process: V4SSB6_9ROSI, V4SW83_9ROSI, V4TFA9_9ROSI, V4U8G8_9ROSI, V4UIF1_9ROSI
Terpene cyclase-like 1, C-terminal domain, and Decaprenyl diphosphate synthase-like superfamily: V4SC93_9ROSI, V4SLA8_9ROSI, V4SMK6_9ROSI, V4ST05_9ROSI, V4U4Q4_9ROSI, V4UDY5_9ROSI, V4UGS1_9ROSI, V4UJA2_9ROSI, V4W360_9ROSI, V4W858_9ROSI
Terpene cyclase-like 1, C-terminal domain: V4U4Q4_9ROSI, V4UDY5_9ROSI, V4UJA2_9ROSI, V4W360_9ROSI, V4W858_9ROSI
GTPase HflX, and AMP dimethylallyltransferase activity: V4S813_9ROSI, V4S935_9ROSI, V4SFN0_9ROSI, V4TAL8_9ROSI, V4U714_9ROSI, V4V858_9ROSI
Protein farnesylation, and CAAX-protein geranylgeranyltransferase complex: V4SWP4_9ROSI, V4T7R2_9ROSI, V4T7R9_9ROSI, V4U6M2_9ROSI, V4VXT0_9ROSI
Tryptophan catabolism, and Putative cyclase: V4S601_9ROSI, V4S6B3_9ROSI, V4SBJ7_9ROSI, V4SKB1_9ROSI, V4SQA2_9ROSI, V4SQA7_9ROSI, V4T5K3_9ROSI, V4TDN6_9ROSI, V4TJ69_9ROSI, V4TNL6_9ROSI, V4TT90_9ROSI, V4TT97_9ROSI, V4U2Y6_9ROSI, V4U712_9ROSI, V4U962_9ROSI, V4UAC4_9ROSI, V4UCL0_9ROSI, V4UCL4_9ROSI, V4UHS2_9ROSI, V4UMZ8_9ROSI, V4UN03_9ROSI, V4UN09_9ROSI, V4WBL7_9ROSI, V4WBM0_9ROSI, V4WBM8_9ROSI
Tryptophan catabolism: V4S601_9ROSI, V4SBJ7_9ROSI, V4SKB1_9ROSI, V4SQA2_9ROSI, V4SQA7_9ROSI, V4TT90_9ROSI, V4TT97_9ROSI, V4U2Y6_9ROSI, V4U962_9ROSI, V4UAC4_9ROSI, V4UCL4_9ROSI, V4UHS2_9ROSI, V4UMZ8_9ROSI, V4UN03_9ROSI, V4WBM0_9ROSI, V4WBM8_9ROSI
FAD-binding domain, and Putative cyclase: V4SBJ7_9ROSI, V4SKB1_9ROSI, V4SQA2_9ROSI, V4SQA7_9ROSI, V4TT97_9ROSI, V4U2Y6_9ROSI, V4U962_9ROSI, V4UCL4_9ROSI, V4UHS2_9ROSI, V4WBM0_9ROSI, V4WBM8_9ROSI
FAD-binding domain: V4SBJ7_9ROSI, V4SQA2_9ROSI, V4SQA7_9ROSI, V4UCL4_9ROSI, V4WBM8_9ROSI
ABC-transporter extension domain, and GDP binding: V4SB72_9ROSI, V4SKT6_9ROSI, V4SRH0_9ROSI, V4SRV6_9ROSI, V4SVT0_9ROSI, V4SY96_9ROSI, V4T9Y3_9ROSI, V4TI73_9ROSI, V4U2X8_9ROSI, V4VIP1_9ROSI
GDP binding, and ZC3H15/TMA46 family, C-terminal: V4SRH0_9ROSI, V4SRV6_9ROSI, V4SVT0_9ROSI, V4SY96_9ROSI, V4TI73_9ROSI
Monooxygenase/2-heptyl-3-hydroxy-4(1H)-quinolone synthase, and Alpha/beta hydrolase fold: V4T5K3_9ROSI, V4TDN6_9ROSI, V4TJ69_9ROSI, V4TNL6_9ROSI, V4UN09_9ROSI
Mixed, incl. UbiA prenyltransferase family, and Diacylglycerol acyltransferase: V4RH68_9ROSI, V4RLY9_9ROSI, V4RN82_9ROSI, V4S0V9_9ROSI, V4S563_9ROSI, V4S8H8_9ROSI, V4S8R7_9ROSI, V4S9H5_9ROSI, V4SB76_9ROSI, V4SBA5_9ROSI, V4SBZ1_9ROSI, V4SF71_9ROSI, V4SJK3_9ROSI, V4SZQ1_9ROSI, V4T0B5_9ROSI, V4T0E6_9ROSI, V4T0L6_9ROSI, V4T123_9ROSI, V4T3X1_9ROSI, V4T5K4_9ROSI, V4T5U6_9ROSI, V4TAU4_9ROSI, V4TBP0_9ROSI, V4TFK3_9ROSI, V4TIJ9_9ROSI, V4TKB7_9ROSI, V4TSL6_9ROSI, V4TSM2_9ROSI, V4TSM7_9ROSI, V4TUP4_9ROSI, V4U2X7_9ROSI, V4U2Y2_9ROSI, V4U2Y9_9ROSI, V4U6T6_9ROSI, V4U811_9ROSI, V4UBZ2_9ROSI, V4UD97_9ROSI, V4UDA1_9ROSI, V4UG88_9ROSI, V4UH65_9ROSI, V4UHR7_9ROSI, V4UME9_9ROSI, V4UNH5_9ROSI, V4UU92_9ROSI, V4UUS7_9ROSI, V4UV87_9ROSI, V4V032_9ROSI, V4VBX2_9ROSI, V4VYN3_9ROSI, V4W2T8_9ROSI, V4WB17_9ROSI, V4WBX6_9ROSI
Mixed, incl. UbiA prenyltransferase family, and Diacylglycerol acyltransferase: V4RH68_9ROSI, V4RLY9_9ROSI, V4RN82_9ROSI, V4S0V9_9ROSI, V4S8H8_9ROSI, V4S8R7_9ROSI, V4S9H5_9ROSI, V4SB76_9ROSI, V4SBA5_9ROSI, V4SBZ1_9ROSI, V4SJK3_9ROSI, V4SZQ1_9ROSI, V4T0B5_9ROSI, V4T0E6_9ROSI, V4T0L6_9ROSI, V4T123_9ROSI, V4T3X1_9ROSI, V4T5K4_9ROSI, V4T5U6_9ROSI, V4TAU4_9ROSI, V4TBP0_9ROSI, V4TFK3_9ROSI, V4TIJ9_9ROSI, V4TKB7_9ROSI, V4TSL6_9ROSI, V4TSM2_9ROSI, V4TSM7_9ROSI, V4TUP4_9ROSI, V4U2X7_9ROSI, V4U2Y2_9ROSI, V4U2Y9_9ROSI, V4U6T6_9ROSI, V4U811_9ROSI, V4UBZ2_9ROSI, V4UDA1_9ROSI, V4UG88_9ROSI, V4UH65_9ROSI, V4UHR7_9ROSI, V4UME9_9ROSI, V4UNH5_9ROSI, V4UU92_9ROSI, V4UV87_9ROSI, V4V032_9ROSI, V4VBX2_9ROSI, V4W2T8_9ROSI, V4WB17_9ROSI, V4WBX6_9ROSI
UbiA prenyltransferase family, and Prolycopene isomerase-like: V4RH68_9ROSI, V4RLY9_9ROSI, V4RN82_9ROSI, V4S0V9_9ROSI, V4S8H8_9ROSI, V4S8R7_9ROSI, V4S9H5_9ROSI, V4SB76_9ROSI, V4SBA5_9ROSI, V4SBZ1_9ROSI, V4SJK3_9ROSI, V4SZQ1_9ROSI, V4T0B5_9ROSI, V4T0E6_9ROSI, V4T123_9ROSI, V4T5K4_9ROSI, V4TAU4_9ROSI, V4TBP0_9ROSI, V4TFK3_9ROSI, V4TKB7_9ROSI, V4TSL6_9ROSI, V4TSM2_9ROSI, V4TSM7_9ROSI, V4TUP4_9ROSI, V4U2X7_9ROSI, V4U2Y2_9ROSI, V4U2Y9_9ROSI, V4U6T6_9ROSI, V4U811_9ROSI, V4UBZ2_9ROSI, V4UG88_9ROSI, V4UH65_9ROSI, V4UHR7_9ROSI, V4UME9_9ROSI, V4UNH5_9ROSI, V4UU92_9ROSI, V4UV87_9ROSI, V4V032_9ROSI, V4VBX2_9ROSI, V4W2T8_9ROSI, V4WB17_9ROSI, V4WBX6_9ROSI
UbiA prenyltransferase family, and Prolycopene isomerase-like: V4RH68_9ROSI, V4RLY9_9ROSI, V4RN82_9ROSI, V4S0V9_9ROSI, V4S8R7_9ROSI, V4SBA5_9ROSI, V4SBZ1_9ROSI, V4SJK3_9ROSI, V4SZQ1_9ROSI, V4T0E6_9ROSI, V4T123_9ROSI, V4T5K4_9ROSI, V4TAU4_9ROSI, V4TBP0_9ROSI, V4TFK3_9ROSI, V4TKB7_9ROSI, V4TSL6_9ROSI, V4TSM2_9ROSI, V4TSM7_9ROSI, V4TUP4_9ROSI, V4U2X7_9ROSI, V4U2Y2_9ROSI, V4U2Y9_9ROSI, V4U811_9ROSI, V4UBZ2_9ROSI, V4UH65_9ROSI, V4UHR7_9ROSI, V4UME9_9ROSI, V4UNH5_9ROSI, V4UU92_9ROSI, V4UV87_9ROSI, V4V032_9ROSI, V4W2T8_9ROSI, V4WB17_9ROSI, V4WBX6_9ROSI
UbiA prenyltransferase family: V4RH68_9ROSI, V4S8R7_9ROSI, V4SBZ1_9ROSI, V4SJK3_9ROSI, V4T123_9ROSI, V4T5K4_9ROSI, V4TAU4_9ROSI, V4TBP0_9ROSI, V4TFK3_9ROSI, V4TKB7_9ROSI, V4TSL6_9ROSI, V4TSM7_9ROSI, V4TUP4_9ROSI, V4U2Y9_9ROSI, V4U811_9ROSI, V4UBZ2_9ROSI, V4UH65_9ROSI, V4UHR7_9ROSI, V4UME9_9ROSI, V4UNH5_9ROSI, V4UU92_9ROSI, V4UV87_9ROSI, V4V032_9ROSI, V4WB17_9ROSI, V4WBX6_9ROSI
UbiA prenyltransferase family: V4RH68_9ROSI, V4S8R7_9ROSI, V4SJK3_9ROSI, V4T123_9ROSI, V4TAU4_9ROSI, V4TFK3_9ROSI, V4TKB7_9ROSI, V4TSL6_9ROSI, V4TSM7_9ROSI, V4TUP4_9ROSI, V4U2Y9_9ROSI, V4U811_9ROSI, V4UH65_9ROSI, V4UHR7_9ROSI, V4UME9_9ROSI, V4UNH5_9ROSI, V4UU92_9ROSI, V4UV87_9ROSI, V4V032_9ROSI, V4WB17_9ROSI
Vitamin E metabolic process: V4RH68_9ROSI, V4S8R7_9ROSI, V4SJK3_9ROSI, V4TAU4_9ROSI, V4TKB7_9ROSI, V4TSL6_9ROSI, V4TUP4_9ROSI, V4U2Y9_9ROSI, V4U811_9ROSI, V4UH65_9ROSI, V4UNH5_9ROSI, V4UU92_9ROSI, V4UV87_9ROSI, V4V032_9ROSI, V4WB17_9ROSI
Vitamin E metabolic process: V4RH68_9ROSI, V4S8R7_9ROSI, V4TKB7_9ROSI, V4TUP4_9ROSI, V4U2Y9_9ROSI, V4UH65_9ROSI, V4UU92_9ROSI, V4UV87_9ROSI, V4V032_9ROSI, V4WB17_9ROSI
SAM-binding methyltransferase MPBQ/MBSQ, and Homogentisate solanesyltransferase AtHST-like: V4RH68_9ROSI, V4TUP4_9ROSI, V4UU92_9ROSI, V4UV87_9ROSI, V4V032_9ROSI
Prolycopene isomerase-like, and UbiA prenyltransferase family: V4RLY9_9ROSI, V4RN82_9ROSI, V4S0V9_9ROSI, V4SBA5_9ROSI, V4T0E6_9ROSI, V4TSM2_9ROSI, V4U2Y2_9ROSI
Phytol/farnesol kinase, and 3-oxo-5-alpha-steroid 4-dehydrogenase activity: V4S8H8_9ROSI, V4SB76_9ROSI, V4T0B5_9ROSI, V4UG88_9ROSI, V4VBX2_9ROSI
Short-chain carboxylesterase activity, and Diacylglycerol acyltransferase: V4T0L6_9ROSI, V4T3X1_9ROSI, V4T5U6_9ROSI, V4TIJ9_9ROSI, V4UDA1_9ROSI
